Organism: Musa acuminata
Source: MapMan bin assignment (PLAZA 5.0)

Assembly platform component TRA1 (1):
Ma05_g24110

Component ADA1 (10):
Ma03_g05020, Ma08_g25540, Ma09_g21770, Ma06_g36650, Ma09_g09200, Ma01_g01000, Ma10_g07360, Ma04_g02260, Ma04_g09540, Ma10_g30870

Component SPT20/ADA5 (3):
Ma11_g08850, Ma08_g18650, Ma10_g20130

Component HAF/TAF1 (1):
Ma02_g13490

Component SPT3/TAF13 (1):
Ma05_g15890

MapMan bin: RNA biosynthesis > RNA polymerase II-dependent transcription > transcription co-activation > SAGA complex > SPT recruitment module
Identifier: 15.3.4.3.3
Parent bin: RNA biosynthesis > RNA polymerase II-dependent transcription > transcription co-activation > SAGA complex
Child terms with annotated genes: RNA biosynthesis > RNA polymerase II-dependent transcription > transcription co-activation > SAGA complex > SPT recruitment module > assembly platform component TRA1 (1); RNA biosynthesis > RNA polymerase II-dependent transcription > transcription co-activation > SAGA complex > SPT recruitment module > component ADA1 (10); RNA biosynthesis > RNA polymerase II-dependent transcription > transcription co-activation > SAGA complex > SPT recruitment module > component SPT20/ADA5 (3); RNA biosynthesis > RNA polymerase II-dependent transcription > transcription co-activation > SAGA complex > SPT recruitment module > component HAF/TAF1 (1); RNA biosynthesis > RNA polymerase II-dependent transcription > transcription co-activation > SAGA complex > SPT recruitment module > component SPT3/TAF13 (1)
